Organism: Bison bison bison. Proteins placed by automatic annotation (unreviewed entries).

Member: ribonucleoside-diphosphate reductase (EC 1.17.4.1). Genes: RRM1 (A0A6P3I7C6)
  a 2'-deoxyribonucleoside 5'-diphosphate + [thioredoxin]-disulfide + H2O = a ribonucleoside 5'-diphosphate + [thioredoxin]-dithiol [RHEA:23252]

Pathway: DNA replication (genetic information processing) in Bison bison bison.
